L-homocysteine biosynthesis in Natronolimnobius baerhuensis

Class: Amino-acid biosynthesis. Proteins placed by automatic annotation (unreviewed entries).

Sub-pathway: L-homocysteine from S-adenosyl-L-homocysteine
Step 1 of 1: adenosylhomocysteinase (EC 3.13.2.1). Genes: ahcY (B2G88_14385, A0A202E5P0)
  S-adenosyl-L-homocysteine + H2O = L-homocysteine + adenosine [RHEA:21708]
